Chondroitin sulfate biosynthesis in Acinonyx jubatus

Class: Glycan metabolism. Proteins placed by automatic annotation (unreviewed entries).

Member: protein xylosyltransferase (EC 2.4.2.26). Genes: XYLT2 (A0A6J1XBK6), XYLT1 (A0A6J1Y259)
  L-seryl-[protein] + UDP-alpha-D-xylose = 3-O-(beta-D-xylosyl)-L-seryl-[protein] + UDP + H(+) [RHEA:50192]
